Organism: Cupriavidus gilardii J11. Proteins placed by automatic annotation (unreviewed entries).

Member: ethanolamine ammonia-lyase (EC 4.3.1.7). Genes: eutC (L602_003800000200, A0A562BAC1)
  ethanolamine = acetaldehyde + NH4(+) [RHEA:15313]

Pathway: ethanolamine degradation (amine and polyamine degradation) in Cupriavidus gilardii J11.
